Organism: Loktanella atrilutea. Proteins placed by automatic annotation (unreviewed entries).

Member: magnesium-protoporphyrin IX monomethyl ester (oxidative) cyclase (EC 1.14.13.81). Genes: acsF (SAMN05444339_110104, A0A1M5DR23)
  Mg-protoporphyrin IX 13-monomethyl ester + 3 NADPH + 3 O2 + 2 H(+) = 3,8-divinyl protochlorophyllide a + 3 NADP(+) + 5 H2O [RHEA:33235]

Pathway: chlorophyll biosynthesis (porphyrin-containing compound metabolism) in Loktanella atrilutea.
